Protein export - Diaphorobacter limosus
KEGG pathway dls03060
Organism: Diaphorobacter limosus (Prokaryotes > Bacteria > Betaproteobacteria > Diaphorobacter)
Genes are placed on KEGG's reference pathway by orthology. The organism may not use every step.
Class: Genetic Information Processing > Folding, sorting and degradation

The protein export is the active transport of proteins from the cytoplasm to the exterior of the cell, or to the periplasmic compartment in Gram-negative bacteria. The sec dependent pathway is the general protein export system that transports newly synthesized proteins into or across the cell membrane. The translocation channel is formed from a conserved trimeric membrane protein complex, called the Sec61/SecY complex. The twin-arginine translocation (Tat) pathway is another protein transport system that transports folded proteins in bacteria, archaea, and chloroplasts. Many Tat systems comprise three functionally different membrane proteins, TatA, TatB, and TatC, but TatA and TatE seem to have overlapping functions, with TatA having by far the more important role.

Genes:
* secY (P4826_14980): (GenBank) preprotein translocase subunit SecY [K03076]
* secE (P4826_11115): (GenBank) preprotein translocase subunit SecE [K03073]
* secG (P4826_17590): (GenBank) preprotein translocase subunit SecG [K03075]
* secD (P4826_13880): (GenBank) protein translocase subunit SecD [K03072]
* secF (P4826_13885): (GenBank) protein translocase subunit SecF [K03074]
* yajC (P4826_13875): (GenBank) preprotein translocase subunit YajC [K03210]
* yidC (P4826_13085): (GenBank) membrane protein insertase YidC [K03217]
* secA (P4826_16870): (GenBank) preprotein translocase subunit SecA [K03070; EC 7.4.2.8]
* secB (P4826_08650): (GenBank) protein-export chaperone SecB [K03071]
* ffh (P4826_09180): (GenBank) signal recognition particle protein [K03106; EC 3.6.5.4]
* ffs (P4826_03070): (GenBank) signal recognition particle sRNA small type [K01983]
* ftsY (P4826_08730): (GenBank) signal recognition particle-docking protein FtsY [K03110]
* arsA (P4826_00675): (GenBank) arsenical pump-driving ATPase [K01551; EC 7.3.2.7, 7.3.-.-]
* tatA (P4826_16800): (GenBank) Sec-independent protein translocase subunit TatA [K03116]
* tatB (P4826_16805): (GenBank) Sec-independent protein translocase protein TatB [K03117]
* tatC (P4826_16810): (GenBank) twin-arginine translocase subunit TatC [K03118]
* lepB (P4826_19025): (GenBank) signal peptidase I [K03100; EC 3.4.21.89]
* lspA (P4826_07920): (GenBank) signal peptidase II [K03101; EC 3.4.23.36]
